Other types of O-glycan biosynthesis - Muntiacus reevesi (Reeves' muntjac)
KEGG pathway mree00514
Organism: Muntiacus reevesi (Reeves' muntjac) (Eukaryotes > Animals > Mammals > Artiodactyla)
Projected from a reference pathway through KEGG orthologs, so not all of it need apply to this organism.
Class: Metabolism > Glycan biosynthesis and metabolism

Reactions:
* UDP-alpha-D-galactose + Procollagen 5-hydroxy-L-lysine <=> UDP + 5-(D-Galactosyloxy)-L-lysine-procollagen (R03380, EC 2.4.1.50). Catalysed by collagen beta-1,O-galactosyltransferase: COLGALT1 (136155577), COLGALT2 (136168561); lysyl hydroxylase/galactosyltransferase/glucosyltransferase: PLOD3 (136160791).
* UDP-glucose + 5-(D-Galactosyloxy)-L-lysine-procollagen <=> UDP + 1,2-D-Glucosyl-5-D-(galactosyloxy)-L-lysine-procollagen (R04491, EC 2.4.1.66). Catalysed by lysyl hydroxylase/galactosyltransferase/glucosyltransferase: PLOD3.
* UDP-N-acetyl-D-galactosamine + [Protein]-L-serine <=> UDP + Tn antigen (R05907, EC 2.4.1.41). Catalysed by polypeptide N-acetylgalactosaminyltransferase: GALNT9 (136146017), GALNT12 (136148457), GALNT7 (136148543), GALNTL6 (136148686), GALNT10 (136156309), GALNT17 (136158559), GALNT2 (136159770), GALNT14 (136162776), GALNT13 (136163433), GALNT5 (136163438), GALNT3 (136165350), GALNT6 (136166071), GALNT1 (136166274), GALNT4 (136167039), GALNT8 (136168709), GALNTL5 (136170622), GALNT11 (136170901), GALNT16 (136171678), GALNT15 (136173053), GALNT18 (136174710).
* UDP-D-galactose + Tn antigen <=> UDP + Thomsen-Friedenreich antigen (R05908, EC 2.4.1.122). Catalysed by glycoprotein-N-acetylgalactosamine 3-beta-galactosyltransferase: C1GALT1 (136170437); C1GALT1-specific chaperone 1: C1GALT1C1 (136153941), C1GALT1C1L (136162794), 136173734.
* Dolichyl phosphate D-mannose + [Protein]-L-serine <=> Dolichyl phosphate + G13027 (R07620, EC 2.4.1.109). Catalysed by dolichyl-phosphate-mannose-protein mannosyltransferase: POMT1 (136163682), POMT2 (136171528).
* UDP-D-xylose + G13051 <=> UDP + G03532 (R09290, EC 2.4.2.42). Catalysed by UDP-D-xylose:beta-D-glucoside alpha-1,3-D-xylosyltransferase: GXYLT2 (136166679), GXYLT1 (136167208).
* GDP-L-fucose + [Protein]-L-serine <=> GDP + G13052 (R09295, EC 2.4.1.221). Catalysed by peptide-O-fucosyltransferase: POFUT1 (136159507), POFUT2 (136173557).
* UDP-N-acetyl-D-glucosamine + G13052 <=> UDP + G13053 (R09296, EC 2.4.1.222). Catalysed by fringe: RFNG (136149102), LFNG (136158398), MFNG (136170826).
* CMP-N-acetylneuraminate + G13054 <=> CMP + G05914 (R09297, EC 2.4.3.6). Catalysed by N-acetyllactosaminide alpha-2,3-sialyltransferase (sialyltransferase 6): ST3GAL3 (136152999).
* CMP-N-acetylneuraminate + G13054 <=> CMP + G10982 (R09298, EC 2.4.3.1). Catalysed by beta-galactoside alpha-2,6-sialyltransferase (sialyltransferase 1): ST6GAL1 (136173608); beta-galactoside alpha-2,6-sialyltransferase (sialyltransferase 2): ST6GAL2 (136164352).
* UDP-D-galactose + G13053 <=> UDP + G13054 (R09299, EC 2.4.1.-). Catalysed by beta-1,4-galactosyltransferase 1: B4GALT1 (136176416); beta-1,4-galactosyltransferase 2: B4GALT2 (136152976); beta-1,4-galactosyltransferase 3: B4GALT3 (136176639).
* UDP-N-acetyl-D-glucosamine + [Protein]-L-serine <=> UDP + G12573 (R09304, EC 2.4.1.255). Catalysed by protein O-GlcNAc transferase: OGT (136153691); EGF domain-specific O-GlcNAc transferase: EOGT (136166692).
* UDP-D-glucose + [Protein]-L-serine <=> UDP + G13051 (R09315, EC 2.4.1.376). Catalysed by EGF-domain serine glucosyl/xylosyltransferase: POGLUT1 (136173678).
* UDP-D-glucose + G13052 <=> UDP + G10981 (R09316, EC 2.4.1.-). Catalysed by UDP-glucose:O-linked fucose beta-1,3-glucosyltransferase: B3GLCT (136144340).
* UDP-D-xylose + G03532 <=> UDP + G10913 (R12637, EC 2.4.2.62). Catalysed by xylosyl alpha-1,3-xylosyltransferase: XXYLT1 (136173715).

Other genes on the map:
* POFUT3 (136176723): peptide-O-fucosyltransferase [K09669; EC 2.4.1.221]
* POFUT4 (136159872): peptide-O-fucosyltransferase [K11257; EC 2.4.1.221]
